# Protein homeostasis > ubiquitin-proteasome system > ubiquitin-fold protein conjugation > Cullin-based ubiquitylation complexes > CUL3-BTB E3 ubiquitin ligase complexes > BTB/POZ substrate adaptor activities > substrate adaptor (DOT3)

Organism: Quercus lobata
Source: MapMan bin assignment (PLAZA 5.0)

Genes assigned to this bin (1):
- LOC115962080 (Phototropic-responsive NPH3 family protein)

Identifier: 19.2.2.8.2.2.10
Parent bin: Protein homeostasis > ubiquitin-proteasome system > ubiquitin-fold protein conjugation > Cullin-based ubiquitylation complexes > CUL3-BTB E3 ubiquitin ligase complexes > BTB/POZ substrate adaptor activities
